Galactose metabolism in Streptomyces seoulensis

Class: Carbohydrate metabolism. Proteins placed by automatic annotation (unreviewed entries).

Member: galactokinase (EC 2.7.1.6). Genes: galK (D0Z67_11790, A0A4P6TTZ9)
  alpha-D-galactose + ATP = alpha-D-galactose 1-phosphate + ADP + H(+) [RHEA:13553]
Member: UDP-glucose--hexose-1-phosphate uridylyltransferase (EC 2.7.7.12). Genes: galT (D0Z67_11800, A0A4P6TWU3)
  alpha-D-galactose 1-phosphate + UDP-alpha-D-glucose = alpha-D-glucose 1-phosphate + UDP-alpha-D-galactose [RHEA:13989]
Member: UDP-glucose 4-epimerase (EC 5.1.3.2). Genes: galE (D0Z67_09370, A0A4P6TSV3), galE (D0Z67_11795, A0A4P6TUB1), galE (D0Z67_24760, A0A4P6U099)
  UDP-alpha-D-glucose = UDP-alpha-D-galactose [RHEA:22168]
